GDP-L-fucose biosynthesis I (from GDP-D-mannose)

Organism: Ficus carica
Source: Plant Reactome R-FCR-1119620

Inferred computationally, by protein orthology, from the curated rice pathway; names of forms and residue numbers follow that pathway's proteins.

Parent pathway: Carbohydrate metabolism

Steps in order:

Reaction 1: GDP-mannose 4,6-dehydratase
Inputs: GDP-Man [cytosol]
Outputs: H2O [cytosol] + GDP-4-dehydro-6-deoxy-D-mannose [cytoplasm]
Enzyme or catalyst: GDP-mannose 4,6-dehydratase [Golgi membrane], GDP-mannose 4,6-dehydratase activity (EC 4.2.1.47)
Where:
  GDP-Man = GDP-alpha-D-mannose(2-)
  GDP-4-dehydro-6-deoxy-D-mannose = GDP-4-dehydro-6-deoxy-alpha-D-mannose
  GDP-mannose 4,6-dehydratase = any of Homologues of UDP-glucuronate 4-epimerase (LOC_OS09G32670.1), FCD_00008610, FCD_00023741, Homologues of NAD dependent epimerase/dehydratase family protein (LOC_OS08G03570.1), FCD_00024896, Homologues of UEL-1, FCD_00002514, FCD_00016296
  Homologues of UDP-glucuronate 4-epimerase (LOC_OS09G32670.1) = any of FCD_00033504, FCD_00028166
  Homologues of NAD dependent epimerase/dehydratase family protein (LOC_OS08G03570.1) = any of FCD_00016767, FCD_00028891
  Homologues of UEL-1 = any of FCD_00016767, FCD_00028891
Next: step 2

Reaction 2: GDP-L-fucose synthase
Inputs: NADPH [cytosol] + GDP-4-dehydro-6-deoxy-D-mannose [cytoplasm]
Outputs: NADP+ [cytosol] + GDP-Fuc [cytosol]
Enzyme or catalyst: FCD_00032138 [cytosol], GDP-L-fucose synthase activity (EC 1.1.1.271)
Where:
  GDP-Fuc = GDP-L-fucose

Genes (10): FCD_00002514, FCD_00008610, FCD_00016296, FCD_00016767, FCD_00023741, FCD_00024896, FCD_00028166, FCD_00028891, FCD_00032138, FCD_00033504